L-cysteine biosynthesis in Gaeumannomyces tritici R3-111a-1

Class: Amino-acid biosynthesis. Proteins placed by automatic annotation (unreviewed entries).

Sub-pathway: L-cysteine from L-homocysteine and L-serine
Step 1 of 2: cystathionine beta-synthase (EC 4.2.1.22). Genes: 20353239 (J3PH01)
  L-homocysteine + L-serine = L,L-cystathionine + H2O [RHEA:10112]
